EMBL GEMs Methylomonas koyamae R 45383: Cell Envelope Biosynthesis
Organism: Methylomonas koyamae R 45383
116 reactions and 47 genes.
The model file names no subsystems; reactions are grouped by the subsystem or pathway that their identifiers have in BiGG, VMH, KEGG or MetaCyc, so a group may be only a fragment of its pathway.

1. 3-oxoacyl-[acyl-carrier-protein] reductase (n-C4:0) (3OAR40), EC 1.1.1.100
   Acetoacetyl-ACP + H+ + NADPH <-> (3R)-3-Hydroxyacyl-[acyl-carrier protein] + NADP+  (cytosol)
   Genes: WP_064026088.1 or WP_064028758.1

2. 3-hydroxyacyl-[acyl-carrier-protein] dehydratase (n-C4:0) (3HAD40), EC 4.2.1.58
   (3R)-3-Hydroxyacyl-[acyl-carrier protein] -> But-2-enoyl-[acyl-carrier protein] + H2O  (cytosol)
   Genes: WP_064027660.1

3. Enoyl-[acyl-carrier-protein] reductase (NADPH) (n-C4:0) (EAR40y), EC 2.3.1.86
   But-2-enoyl-[acyl-carrier protein] + H+ + NADPH -> Butyryl-ACP (n-C4:0ACP) + NADP+  (cytosol)

4. 3-oxoacyl-[acyl-carrier-protein] synthase (n-C6:0) (3OAS60), EC 2.3.1.86
   Butyryl-ACP (n-C4:0ACP) + H+ + Malonyl-[acyl-carrier protein] -> 3-Oxohexanoyl-[acyl-carrier protein] + Acyl carrier protein + CO2  (cytosol)
   Genes: WP_064027430.1 or WP_064027448.1 or WP_064027662.1 or WP_082885473.1

5. 3-oxoacyl-[acyl-carrier-protein] reductase (n-C6:0) (3OAR60), EC 2.3.1.86
   3-Oxohexanoyl-[acyl-carrier protein] + H+ + NADPH <-> (R)-3-Hydroxyhexanoyl-[acyl-carrier protein] + NADP+  (cytosol)
   Genes: WP_064026088.1 or WP_064028758.1

6. 3-hydroxyacyl-[acyl-carrier-protein] dehydratase (n-C6:0) (3HAD60), EC 4.2.1.59
   (R)-3-Hydroxyhexanoyl-[acyl-carrier protein] -> H2O + Trans-Hex-2-enoyl-[acyl-carrier protein]  (cytosol)
   Genes: WP_064027660.1

7. Enoyl-[acyl-carrier-protein] reductase (NADH) (n-C6:0) (EAR60x), EC 2.3.1.-
   H+ + NADH + Trans-Hex-2-enoyl-[acyl-carrier protein] -> Hexanoyl-ACP (n-C6:0ACP) + NAD+  (cytosol)

8. 3-oxoacyl-[acyl-carrier-protein] synthase (n-C8:0) (3OAS80), EC 2.3.1.86
   H+ + Hexanoyl-ACP (n-C6:0ACP) + Malonyl-[acyl-carrier protein] -> 3-Oxooctanoyl-[acyl-carrier protein] + Acyl carrier protein + CO2  (cytosol)
   Genes: WP_064027430.1 or WP_064027448.1 or WP_064027662.1 or WP_082885473.1

9. 3-oxoacyl-[acyl-carrier-protein] reductase (n-C8:0) (3OAR80), EC 2.3.1.86
   3-Oxooctanoyl-[acyl-carrier protein] + H+ + NADPH <-> (R)-3-Hydroxyoctanoyl-[acyl-carrier protein] + NADP+  (cytosol)
   Genes: WP_064026088.1 or WP_064028758.1

10. 3-hydroxyacyl-[acyl-carrier-protein] dehydratase (n-C8:0) (3HAD80), EC 4.2.1.59
   (R)-3-Hydroxyoctanoyl-[acyl-carrier protein] -> H2O + Trans-Oct-2-enoyl-[acyl-carrier protein]  (cytosol)
   Genes: WP_064027660.1

11. Enoyl-[acyl-carrier-protein] reductase (NADH) (n-C8:0) (EAR80x), EC 2.3.1.-
   H+ + NADH + Trans-Oct-2-enoyl-[acyl-carrier protein] -> NAD+ + Octanoyl-ACP (n-C8:0ACP)  (cytosol)

12. 3-oxoacyl-[acyl-carrier-protein] synthase (n-C10:0) (3OAS100), EC 2.3.1.86
   H+ + Malonyl-[acyl-carrier protein] + Octanoyl-ACP (n-C8:0ACP) -> 3-Oxodecanoyl-[acyl-carrier protein] + Acyl carrier protein + CO2  (cytosol)
   Genes: WP_064027430.1 or WP_064027448.1 or WP_064027662.1 or WP_082885473.1

13. 3-oxoacyl-[acyl-carrier-protein] reductase (n-C10:0) (3OAR100), EC 2.3.1.86
   3-Oxodecanoyl-[acyl-carrier protein] + H+ + NADPH <-> (R)-3-Hydroxydecanoyl-[acyl-carrier protein] + NADP+  (cytosol)
   Genes: WP_064026088.1 or WP_064028758.1

14. 3-hydroxyacyl-[acyl-carrier-protein] dehydratase (n-C10:0) (3HAD100), EC 4.2.1.59
   (R)-3-Hydroxydecanoyl-[acyl-carrier protein] -> H2O + Trans-Dec-2-enoyl-[acyl-carrier protein]  (cytosol)
   Genes: WP_064027660.1

15. Trans-2-decenoyl-ACP isomerase (T2DECAI)
   Trans-Dec-2-enoyl-[acyl-carrier protein] <-> Cis-dec-3-enoyl-[acyl-carrier protein] (n-C10:1)  (cytosol)
   Genes: WP_064027660.1

16. 3-oxoacyl-[acyl-carrier-protein] synthase (n-C12:1) (3OAS121), EC 2.3.1.41
   Cis-dec-3-enoyl-[acyl-carrier protein] (n-C10:1) + H+ + Malonyl-[acyl-carrier protein] -> 3-oxo-cis-dodec-5-enoyl-[acyl-carrier protein] + Acyl carrier protein + CO2  (cytosol)
   Genes: WP_064027448.1 or WP_064027662.1 or WP_082885473.1

17. 3-oxoacyl-[acyl-carrier-protein] reductase (n-C12:1) (3OAR121), EC 1.1.1.100
   3-oxo-cis-dodec-5-enoyl-[acyl-carrier protein] + H+ + NADPH -> (R)-3-hydroxy-cis-dodec-5-enoyl-[acyl-carrier protein] + NADP+  (cytosol)
   Genes: WP_064026088.1 or WP_064028758.1

18. 3-hydroxyacyl-[acyl-carrier-protein] dehydratase (n-C12:1) (3HAD121), EC 4.2.1.61
   (R)-3-hydroxy-cis-dodec-5-enoyl-[acyl-carrier protein] -> H2O + Trans-3-cis-5-dodecenoyl-[acyl-carrier protein]  (cytosol)
   Genes: WP_064027660.1

19. Enoyl-[acyl-carrier-protein] reductase (NADH) (n-C12:1) (EAR121x), EC 1.3.1.9
   H+ + NADH + Trans-3-cis-5-dodecenoyl-[acyl-carrier protein] -> Cis-dodec-5-enoyl-[acyl-carrier protein] (n-C12:1) + NAD+  (cytosol)

20. 3-oxoacyl-[acyl-carrier-protein] synthase (n-C14:1) (3OAS141), EC 2.3.1.41
   Cis-dodec-5-enoyl-[acyl-carrier protein] (n-C12:1) + H+ + Malonyl-[acyl-carrier protein] -> 3-oxo-cis-myristol-7-eoyl-[acyl-carrier protein] + Acyl carrier protein + CO2  (cytosol)
   Genes: WP_064027448.1 or WP_064027662.1 or WP_082885473.1

21. 3-oxoacyl-[acyl-carrier-protein] reductase (n-C14:1) (3OAR141), EC 1.1.1.100
   3-oxo-cis-myristol-7-eoyl-[acyl-carrier protein] + H+ + NADPH -> (R)-3-hydroxy-cis-myristol-7-eoyl-[acyl-carrier protein] + NADP+  (cytosol)
   Genes: WP_064026088.1 or WP_064028758.1

22. 3-hydroxyacyl-[acyl-carrier-protein] dehydratase (n-C14:1) (3HAD141), EC 4.2.1.61
   (R)-3-hydroxy-cis-myristol-7-eoyl-[acyl-carrier protein] -> H2O + Trans-3-cis-7-myristoleoyl-[acyl-carrier protein]  (cytosol)
   Genes: WP_064027660.1

23. Enoyl-[acyl-carrier-protein] reductase (NADH) (n-C14:1) (EAR141x), EC 1.3.1.9
   H+ + NADH + Trans-3-cis-7-myristoleoyl-[acyl-carrier protein] -> NAD+ + Cis-tetradec-7-enoyl-[acyl-carrier protein] (n-C14:1)  (cytosol)

24. 3-oxoacyl-[acyl-carrier-protein] synthase (n-C16:1) (3OAS161), EC 2.3.1.41
   H+ + Malonyl-[acyl-carrier protein] + Cis-tetradec-7-enoyl-[acyl-carrier protein] (n-C14:1) -> 3-oxo-cis-palm-9-eoyl-[acyl-carrier protein] + Acyl carrier protein + CO2  (cytosol)
   Genes: WP_064027448.1 or WP_064027662.1 or WP_082885473.1

25. 3-oxoacyl-[acyl-carrier-protein] reductase (n-C16:1) (3OAR161), EC 1.1.1.100
   3-oxo-cis-palm-9-eoyl-[acyl-carrier protein] + H+ + NADPH -> (R)-3-hydroxy-cis-palm-9-eoyl-[acyl-carrier protein] + NADP+  (cytosol)
   Genes: WP_064026088.1 or WP_064028758.1

26. 3-hydroxyacyl-[acyl-carrier-protein] dehydratase (n-C16:1) (3HAD161), EC 4.2.1.61
   (R)-3-hydroxy-cis-palm-9-eoyl-[acyl-carrier protein] -> H2O + Trans-3-cis-9-palmitoleoyl-[acyl-carrier protein]  (cytosol)
   Genes: WP_064027660.1

27. Enoyl-[acyl-carrier-protein] reductase (NADPH) (n-C16:1) (EAR161y), EC 1.3.1.10
   H+ + NADPH + Trans-3-cis-9-palmitoleoyl-[acyl-carrier protein] -> Cis-hexadec-9-enoyl-[acyl-carrier protein] (n-C16:1) + NADP+  (cytosol)

28. 3-oxoacyl-[acyl-carrier-protein] synthase (n-C18:1) (3OAS181), EC 2.3.1.179
   H+ + Cis-hexadec-9-enoyl-[acyl-carrier protein] (n-C16:1) + Malonyl-[acyl-carrier protein] -> 3-oxo-cis-vacc-11-enoyl-[acyl-carrier protein] + Acyl carrier protein + CO2  (cytosol)
   Genes: WP_064027430.1 or WP_064027448.1 or WP_064027662.1 or WP_082885473.1

29. 3-oxoacyl-[acyl-carrier-protein] reductase (n-C18:1) (3OAR181), EC 1.1.1.100
   3-oxo-cis-vacc-11-enoyl-[acyl-carrier protein] + H+ + NADPH -> (R)-3-hydroxy-cis-vacc-11-enoyl-[acyl-carrier protein] + NADP+  (cytosol)
   Genes: WP_064026088.1 or WP_064028758.1

30. 3-hydroxyacyl-[acyl-carrier-protein] dehydratase (n-C18:1) (3HAD181), EC 4.2.1.61
   (R)-3-hydroxy-cis-vacc-11-enoyl-[acyl-carrier protein] -> H2O + Trans-3-cis-11-vacceoyl-[acyl-carrier protein]  (cytosol)
   Genes: WP_064027660.1

31. Enoyl-[acyl-carrier-protein] reductase (NADPH) (n-C18:1) (EAR181y), EC 1.3.1.10
   H+ + NADPH + Trans-3-cis-11-vacceoyl-[acyl-carrier protein] -> NADP+ + Cis-octadec-11-enoyl-[acyl-carrier protein] (n-C18:1)  (cytosol)

32. Acyl-[acyl-carrier-protein] synthetase (n-C14:0) (AACPS1), EC 6.2.1.20
   Acyl carrier protein + ATP + Tetradecanoate (n-C14:0) -> AMP + Myristoyl-ACP (n-C14:0ACP) + Diphosphate  (cytosol)
   Genes: WP_082885289.1

33. 3-oxoacyl-[acyl-carrier-protein] synthase (n-C16:0) (3OAS160), EC 2.3.1.86
   H+ + Malonyl-[acyl-carrier protein] + Myristoyl-ACP (n-C14:0ACP) -> 3-Oxohexadecanoyl-[acyl-carrier protein] + Acyl carrier protein + CO2  (cytosol)
   Genes: WP_064027430.1 or WP_064027448.1 or WP_064027662.1 or WP_082885473.1

34. 3-oxoacyl-[acyl-carrier-protein] reductase (n-C16:0) (3OAR160), EC 2.3.1.86
   3-Oxohexadecanoyl-[acyl-carrier protein] + H+ + NADPH <-> R-3-hydroxypalmitoyl-[acyl-carrier protein] + NADP+  (cytosol)
   Genes: WP_064026088.1 or WP_064028758.1

35. 3-hydroxyacyl-[acyl-carrier-protein] dehydratase (n-C16:0) (3HAD160), EC 4.2.1.59
   R-3-hydroxypalmitoyl-[acyl-carrier protein] -> H2O + Trans-Hexadec-2-enoyl-[acyl-carrier protein]  (cytosol)
   Genes: WP_064027660.1

36. Enoyl-[acyl-carrier-protein] reductase (NADPH) (n-C16:0) (EAR160y), EC 1.3.1.10
   H+ + NADPH + Trans-Hexadec-2-enoyl-[acyl-carrier protein] -> NADP+ + Palmitoyl-ACP (n-C16:0ACP)  (cytosol)

37. 3-oxoacyl-[acyl-carrier-protein] synthase (n-C18:0) (3OAS180), EC 2.3.1.41
   H+ + Malonyl-[acyl-carrier protein] + Palmitoyl-ACP (n-C16:0ACP) -> 3-Oxooctadecanoyl-[acyl-carrier protein] + Acyl carrier protein + CO2  (cytosol)
   Genes: WP_064027430.1 or WP_064027448.1 or WP_064027662.1 or WP_082885473.1

38. 3-oxoacyl-[acyl-carrier-protein] reductase (n-C18:0) (3OAR180), EC 1.1.1.100
   3-Oxooctadecanoyl-[acyl-carrier protein] + H+ + NADPH <-> (R)-3-Hydroxyoctadecanoyl-[acyl-carrier protein] + NADP+  (cytosol)
   Genes: WP_064026088.1 or WP_064028758.1

39. 3-hydroxyacyl-[acyl-carrier-protein] dehydratase (n-C18:0) (3HAD180), EC 4.2.1.61
   (R)-3-Hydroxyoctadecanoyl-[acyl-carrier protein] -> H2O + Trans-octadec-2-enoyl-[acyl-carrier protein]  (cytosol)
   Genes: WP_064027660.1

40. Enoyl-[acyl-carrier-protein] reductase (NADPH) (n-C18:0) (EAR180y), EC 1.3.1.10
   H+ + NADPH + Trans-octadec-2-enoyl-[acyl-carrier protein] -> NADP+ + Octadecanoyl-ACP (n-C18:0ACP)  (cytosol)

41. Acyl-[acyl-carrier-protein] synthetase  (n-C14:1) (AACPS2), EC 6.2.1.20
   Acyl carrier protein + ATP + Tetradecenoate (n-C14:1) -> AMP + Diphosphate + Cis-tetradec-7-enoyl-[acyl-carrier protein] (n-C14:1)  (cytosol)
   Genes: WP_082885289.1

42. Acyl-[acyl-carrier-protein] synthetase  (n-C16:0) (AACPS3), EC 6.2.1.20
   Acyl carrier protein + ATP + Hexadecanoate (n-C16:0) -> AMP + Palmitoyl-ACP (n-C16:0ACP) + Diphosphate  (cytosol)
   Genes: WP_082885289.1

43. Acyl-[acyl-carrier-protein] synthetase  (n-C16:1) (AACPS4)
   Acyl carrier protein + ATP + Hexadecenoate (n-C16:1) -> AMP + Cis-hexadec-9-enoyl-[acyl-carrier protein] (n-C16:1) + Diphosphate  (cytosol)
   Genes: WP_082885289.1

44. Acyl-[acyl-carrier-protein] synthetase  (n-C18:1) (AACPS5)
   Acyl carrier protein + ATP + Octadecenoate (n-C18:1) -> AMP + Cis-octadec-11-enoyl-[acyl-carrier protein] (n-C18:1) + Diphosphate  (cytosol)
   Genes: WP_082885289.1

45. Acyl-[acyl-carrier-protein] synthetase  (n-C18:0) (AACPS6), EC 6.2.1.20
   Acyl carrier protein + ATP + Octadecanoate (n-C18:0) -> AMP + Octadecanoyl-ACP (n-C18:0ACP) + Diphosphate  (cytosol)
   Genes: WP_082885289.1

46. Acyl-[acyl-carrier-protein] synthetase  (n-C12:0) (AACPS7), EC 6.2.1.
   Acyl carrier protein + ATP + Dodecanoate (n-C12:0) -> AMP + Dodecanoyl-ACP (n-C12:0ACP) + Diphosphate  (cytosol)
   Genes: WP_082885289.1

47. 3-oxoacyl-[acyl-carrier-protein] synthase (n-C14:0) (3OAS140), EC 2.3.1.86
   Dodecanoyl-ACP (n-C12:0ACP) + H+ + Malonyl-[acyl-carrier protein] -> 3-Oxotetradecanoyl-[acyl-carrier protein] + Acyl carrier protein + CO2  (cytosol)
   Genes: WP_064027430.1 or WP_064027448.1 or WP_064027662.1 or WP_082885473.1

48. 3-oxoacyl-[acyl-carrier-protein] reductase (n-C14:0) (3OAR140), EC 2.3.1.86
   3-Oxotetradecanoyl-[acyl-carrier protein] + H+ + NADPH <-> (R)-3-Hydroxytetradecanoyl-[acyl-carrier protein] + NADP+  (cytosol)
   Genes: WP_064026088.1 or WP_064028758.1

49. 3-hydroxyacyl-[acyl-carrier-protein] dehydratase (n-C14:0) (3HAD140), EC 4.2.1.59
   (R)-3-Hydroxytetradecanoyl-[acyl-carrier protein] -> H2O + Trans-Tetradec-2-enoyl-[acyl-carrier protein]  (cytosol)
   Genes: WP_064027660.1

50. Enoyl-[acyl-carrier-protein] reductase (NADH) (n-C14:0) (EAR140x), EC 2.3.1.-
   H+ + NADH + Trans-Tetradec-2-enoyl-[acyl-carrier protein] -> Myristoyl-ACP (n-C14:0ACP) + NAD+  (cytosol)

51. Acyl-[acyl-carrier-protein] synthetase  (n-C10:0) (AACPS8), EC 6.2.1.20
   Acyl carrier protein + ATP + Decanoate (n-C10:0) -> AMP + Decanoyl-ACP (n-C10:0ACP) + Diphosphate  (cytosol)
   Genes: WP_082885289.1

52. 3-oxoacyl-[acyl-carrier-protein] synthase (n-C12:0) (3OAS120), EC 2.3.1.86
   Decanoyl-ACP (n-C10:0ACP) + H+ + Malonyl-[acyl-carrier protein] -> 3-Oxododecanoyl-[acyl-carrier protein] + Acyl carrier protein + CO2  (cytosol)
   Genes: WP_064027430.1 or WP_064027448.1 or WP_064027662.1 or WP_082885473.1

53. 3-oxoacyl-[acyl-carrier-protein] reductase (n-C12:0) (3OAR120), EC 2.3.1.86
   3-Oxododecanoyl-[acyl-carrier protein] + H+ + NADPH <-> (R)-3-Hydroxydodecanoyl-[acyl-carrier protein] + NADP+  (cytosol)
   Genes: WP_064026088.1 or WP_064028758.1

54. 3-hydroxyacyl-[acyl-carrier-protein] dehydratase (n-C12:0) (3HAD120), EC 4.2.1.59
   (R)-3-Hydroxydodecanoyl-[acyl-carrier protein] -> H2O + Trans-Dodec-2-enoyl-[acyl-carrier protein]  (cytosol)
   Genes: WP_064027660.1

55. Enoyl-[acyl-carrier-protein] reductase (NADH) (n-C12:0) (EAR120x), EC 2.3.1.-
   H+ + NADH + Trans-Dodec-2-enoyl-[acyl-carrier protein] -> Dodecanoyl-ACP (n-C12:0ACP) + NAD+  (cytosol)

56. Acyl-[acyl-carrier-protein] synthetase  (n-C8:0) (AACPS9), EC 6.2.1.
   Acyl carrier protein + ATP + Octanoate (n-C8:0) -> AMP + Octanoyl-ACP (n-C8:0ACP) + Diphosphate  (cytosol)
   Genes: WP_082885289.1

57. Fatty-acyl-ACP hydrolase (FA80ACPHi), EC 3.1.2.21
   H2O + Octanoyl-ACP (n-C8:0ACP) -> Acyl carrier protein + H+ + Octanoate (n-C8:0)  (cytosol)

58. Enoyl-[acyl-carrier-protein] reductase (NADPH) (n-C8:0) (EAR80y), EC 2.3.1.86
   H+ + NADPH + Trans-Oct-2-enoyl-[acyl-carrier protein] -> NADP+ + Octanoyl-ACP (n-C8:0ACP)  (cytosol)

59. Enoyl-[acyl-carrier-protein] reductase (NADPH) (n-C6:0) (EAR60y), EC 2.3.1.86
   H+ + NADPH + Trans-Hex-2-enoyl-[acyl-carrier protein] -> Hexanoyl-ACP (n-C6:0ACP) + NADP+  (cytosol)

60. D-alanine-D-alanine ligase (reversible) (ALAALAr), EC 6.3.2.4
   2 D-Alanine + ATP <-> ADP + D-Alanyl-D-alanine + H+ + Phosphate  (cytosol)
   Genes: WP_064028478.1

61. UDP-N-acetylmuramoyl-L-alanyl-D-glutamyl-meso-2,6-diaminopimeloyl-D-alanyl-D-alanine synthetase (UGMDDS), EC 6.3.2.10
   D-Alanyl-D-alanine + ATP + UDP-N-acetylmuramoyl-L-alanyl-D-gamma-glutamyl-meso-2,6-diaminopimelate -> ADP + H+ + Phosphate + UDP-N-acetylmuramoyl-L-alanyl-D-glutamyl-meso-2,6-diaminopimeloyl-D-alanyl-D-alanine  (cytosol)
   Genes: WP_064028517.1

62. Phospho-N-acetylmuramoyl-pentapeptide-transferase (meso-2,6-diaminopimelate) (PAPPT3), EC 2.7.8.13
   Undecaprenyl phosphate + UDP-N-acetylmuramoyl-L-alanyl-D-glutamyl-meso-2,6-diaminopimeloyl-D-alanyl-D-alanine -> Undecaprenyl-diphospho-N-acetylmuramoyl-L-alanyl-D-glutamyl-meso-2,6-diaminopimeloyl-D-alanyl-D-alanine + UMP  (cytosol)
   Genes: WP_064028490.1

63. UDP-N-acetylglucosamine-N-acetylmuramyl-(pentapeptide)pyrophosphoryl-undecaprenol N-acetylglucosamine transferase (UAGPT3), EC 2.4.1.227
   UDP-N-acetyl-D-glucosamine + Undecaprenyl-diphospho-N-acetylmuramoyl-L-alanyl-D-glutamyl-meso-2,6-diaminopimeloyl-D-alanyl-D-alanine -> H+ + Undecaprenyl-diphospho-N-acetylmuramoyl-(N-acetylglucosamine)-L-ala-D-glu-meso-2,6-diaminopimeloyl-D-ala-D-ala + UDP  (cytosol)
   Genes: WP_064028484.1

64. Ethanolamine ammonia-lyase (ETHAAL), EC 4.3.1.7
   Ethanolamine -> Acetaldehyde + Ammonium  (cytosol)
   Genes: WP_064030637.1 and WP_064030638.1

65. Fatty-acid-CoA ligase (decanoate transport via vectoral Co-A coupling) (FACOAL100t2pp)
   ATP [cytosol] + CoA [cytosol] + Decanoate (n-C10:0) [periplasm] + H+ [periplasm] -> AMP [cytosol] + Decanoyl-CoA (n-C10:0CoA) [cytosol] + H+ [cytosol] + Diphosphate [cytosol]
   Genes: WP_064024591.1

66. Fatty-acid-CoA thioesterase (decanoate) (FACOAE100), EC 3.1.2.2
   Decanoyl-CoA (n-C10:0CoA) + H2O -> CoA + Decanoate (n-C10:0) + H+  (cytosol)

67. Fatty-acid-CoA ligase (dodecanoate transport via vectoral Co-A coupling) (FACOAL120t2pp)
   ATP [cytosol] + CoA [cytosol] + Dodecanoate (n-C12:0) [periplasm] + H+ [periplasm] -> AMP [cytosol] + Dodecanoyl-CoA (n-C12:0CoA) [cytosol] + H+ [cytosol] + Diphosphate [cytosol]
   Genes: WP_064024591.1

68. Fatty-acid-CoA ligase (tetradecanoate transport via vectoral Co-A coupling) (FACOAL140t2pp)
   ATP [cytosol] + CoA [cytosol] + H+ [periplasm] + Tetradecanoate (n-C14:0) [periplasm] -> AMP [cytosol] + H+ [cytosol] + Diphosphate [cytosol] + Tetradecanoyl-CoA (n-C14:0CoA) [cytosol]
   Genes: WP_064024591.1

69. Fatty-acid-CoA thioesterase (tetradecanoate) (FACOAE140), EC 3.1.2.2
   H2O + Tetradecanoyl-CoA (n-C14:0CoA) -> CoA + H+ + Tetradecanoate (n-C14:0)  (cytosol)

70. Fatty-acid-CoA ligase (tetradecenoate transport via vectoral Co-A coupling) (FACOAL141t2pp)
   ATP [cytosol] + CoA [cytosol] + H+ [periplasm] + Tetradecenoate (n-C14:1) [periplasm] -> AMP [cytosol] + H+ [cytosol] + Diphosphate [cytosol] + Tetradecenoyl-CoA (n-C14:1CoA) [cytosol]
   Genes: WP_064024591.1

71. Fatty-acid-CoA thioesterase (tetradecenoate) (FACOAE141)
   H2O + Tetradecenoyl-CoA (n-C14:1CoA) -> CoA + H+ + Tetradecenoate (n-C14:1)  (cytosol)

72. Fatty-acid-CoA ligase (hexadecanoate transport via vectoral Co-A coupling) (FACOAL160t2pp)
   ATP [cytosol] + CoA [cytosol] + H+ [periplasm] + Hexadecanoate (n-C16:0) [periplasm] -> AMP [cytosol] + H+ [cytosol] + Palmitoyl-CoA (n-C16:0CoA) [cytosol] + Diphosphate [cytosol]
   Genes: WP_064024591.1

73. Fatty-acid-CoA thioesterase (hexadecanoate) (FACOAE160), EC 3.1.2.22
   H2O + Palmitoyl-CoA (n-C16:0CoA) -> CoA + H+ + Hexadecanoate (n-C16:0)  (cytosol)

74. Fatty-acid-CoA ligase (hexadecenoate transport via vectoral Co-A coupling) (FACOAL161t2pp)
   ATP [cytosol] + CoA [cytosol] + H+ [periplasm] + Hexadecenoate (n-C16:1) [periplasm] -> AMP [cytosol] + H+ [cytosol] + Hexadecenoyl-CoA (n-C16:1CoA) [cytosol] + Diphosphate [cytosol]
   Genes: WP_064024591.1

75. Fatty-acid-CoA thioesterase (hexadecenoate) (FACOAE161)
   H2O + Hexadecenoyl-CoA (n-C16:1CoA) -> CoA + H+ + Hexadecenoate (n-C16:1)  (cytosol)

76. Fatty-acid-CoA ligase (octadecanoate transport via vectoral Co-A coupling) (FACOAL180t2pp)
   ATP [cytosol] + CoA [cytosol] + H+ [periplasm] + Octadecanoate (n-C18:0) [periplasm] -> AMP [cytosol] + H+ [cytosol] + Diphosphate [cytosol] + Stearoyl-CoA (n-C18:0CoA) [cytosol]
   Genes: WP_064024591.1

77. Fatty-acid-CoA thioesterase (octadecanoate) (FACOAE180), EC 3.1.2.2
   H2O + Stearoyl-CoA (n-C18:0CoA) -> CoA + H+ + Octadecanoate (n-C18:0)  (cytosol)

78. Fatty-acid-CoA ligase (octadecenoate transport via vectoral Co-A coupling) (FACOAL181t2pp)
   ATP [cytosol] + CoA [cytosol] + H+ [periplasm] + Octadecenoate (n-C18:1) [periplasm] -> AMP [cytosol] + H+ [cytosol] + Octadecenoyl-CoA (n-C18:1CoA) [cytosol] + Diphosphate [cytosol]
   Genes: WP_064024591.1

79. Fatty-acid-CoA ligase (hexanoate transport via vectoral Co-A coupling) (FACOAL60t2pp)
   ATP [cytosol] + CoA [cytosol] + H+ [periplasm] + Hexanoate (n-C6:0) [periplasm] -> AMP [cytosol] + H+ [cytosol] + Hexanoyl-CoA (n-C6:0CoA) [cytosol] + Diphosphate [cytosol]
   Genes: WP_064024591.1

80. Fatty-acid-CoA ligase (octanoate transport via vectoral Co-A coupling) (FACOAL80t2pp)
   ATP [cytosol] + CoA [cytosol] + H+ [periplasm] + Octanoate (n-C8:0) [periplasm] -> AMP [cytosol] + H+ [cytosol] + Octanoyl-CoA (n-C8:0CoA) [cytosol] + Diphosphate [cytosol]
   Genes: WP_064024591.1

81. Glucosamine-1-phosphate N-acetyltransferase (G1PACT), EC 2.3.1.157
   Acetyl-CoA + D-Glucosamine 1-phosphate -> N-Acetyl-D-glucosamine 1-phosphate + CoA + H+  (cytosol)
   Genes: WP_064028287.1 or WP_064030691.1

82. UDP-N-acetylglucosamine diphosphorylase (UAGDP), EC 2.7.7.23
   N-Acetyl-D-glucosamine 1-phosphate + H+ + UTP -> Diphosphate + UDP-N-acetyl-D-glucosamine  (cytosol)
   Genes: WP_064028287.1 or WP_064030691.1

83. UDP-N-acetylglucosamine 1-carboxyvinyltransferase (UAGCVT), EC 2.5.1.7
   Phosphoenolpyruvate + UDP-N-acetyl-D-glucosamine -> Phosphate + UDP-N-acetyl-3-O-(1-carboxyvinyl)-D-glucosamine  (cytosol)

84. UDP-N-acetylenolpyruvoylglucosamine reductase (UAPGR), EC 1.3.1.98
   H+ + NADPH + UDP-N-acetyl-3-O-(1-carboxyvinyl)-D-glucosamine -> NADP+ + UDP-N-acetylmuramate  (cytosol)
   Genes: WP_064028480.1

85. UDP-N-acetylmuramoyl-L-alanine synthetase (UAMAS), EC 6.3.2.8
   L-Alanine + ATP + UDP-N-acetylmuramate -> ADP + H+ + Phosphate + UDP-N-acetylmuramoyl-L-alanine  (cytosol)
   Genes: WP_064028482.1

86. UDP-N-acetylmuramoyl-L-alanyl-D-glutamate synthetase (UAMAGS), EC 6.3.2.9
   ATP + D-Glutamate + UDP-N-acetylmuramoyl-L-alanine -> ADP + H+ + Phosphate + UDP-N-acetylmuramoyl-L-alanyl-D-glutamate  (cytosol)
   Genes: WP_064028488.1

87. UDP-N-acetylmuramoyl-L-alanyl-D-glutamyl-meso-2,6-diaminopimelate synthetase (UAAGDS), EC 6.3.2.13
   Meso-2,6-Diaminoheptanedioate + ATP + UDP-N-acetylmuramoyl-L-alanyl-D-glutamate -> ADP + H+ + Phosphate + UDP-N-acetylmuramoyl-L-alanyl-D-gamma-glutamyl-meso-2,6-diaminopimelate  (cytosol)
   Genes: WP_064028492.1

88. Alpha-D-glucose cytidylyltransferase (G1PCTYT), EC 2.7.7.33
   CTP + D-Glucose 1-phosphate + H+ <-> Diphosphate + CDP-glucose  (cytosol)
   Genes: WP_064028827.1

89. CDP glucose 4 6 dehydratase (CDPGLC46DH), EC 4.2.1.45
   CDP-glucose -> H2O + CDP-4-dehydro-6-deoxy-D-glucose  (cytosol)

90. CDP 4 dehydro 6 deoxyglucose reductase (CDP4D6DGLCRx)
   H+ + NADH + CDP-4-dehydro-6-deoxy-D-glucose -> H2O + NAD+ + CDP-4-dehydro-3-6-dideoxy-D-glucose  (cytosol)

91. CDP abequose synthase (CDPABEQS)
   H+ + NADH + CDP-4-dehydro-3-6-dideoxy-D-glucose -> NAD+ + CDP-abequose  (cytosol)

92. Glucose-1-phosphate thymidylyltransferase (G1PTT), EC 2.7.7.24
   DTTP + D-Glucose 1-phosphate + H+ -> DTDPglucose + Diphosphate  (cytosol)
   Genes: WP_064028827.1 or WP_064029812.1 or WP_064030821.1

93. DTDPglucose 4,6-dehydratase (TDPGDH), EC 4.2.1.46
   DTDPglucose -> DTDP-4-dehydro-6-deoxy-D-glucose + H2O  (cytosol)
   Genes: WP_064030642.1 or WP_064030823.1 or WP_082885282.1 or WP_082885569.1

94. DTDP-4-dehydrorhamnose 3,5-epimerase (TDPDRE), EC 5.1.3.13
   DTDP-4-dehydro-6-deoxy-D-glucose -> DTDP-4-dehydro-6-deoxy-L-mannose  (cytosol)
   Genes: WP_064030819.1

95. DTDP-4-dehydrorhamnose reductase (TDPDRR), EC 1.1.1.133
   DTDP-4-dehydro-6-deoxy-L-mannose + H+ + NADPH -> DTDP-L-rhamnose + NADP+  (cytosol)
   Genes: WP_064030822.1

96. UTP-glucose-1-phosphate uridylyltransferase (irreversible) (GALUi), EC 2.7.7.9
   D-Glucose 1-phosphate + H+ + UTP -> Diphosphate + UDPglucose  (cytosol)
   Genes: WP_064028524.1

97. UDPglucose 6-dehydrogenase (UDPGD), EC 1.1.1.22
   H2O + 2 NAD+ + UDPglucose -> 3 H+ + 2 NADH + UDP-D-glucuronate  (cytosol)
   Genes: WP_064028436.1

98. Glutamine-fructose-6-phosphate transaminase (GF6PTA), EC 2.6.1.16
   D-Fructose 6-phosphate + L-Glutamine -> D-Glucosamine 6-phosphate + L-Glutamate  (cytosol)
   Genes: WP_064028285.1

99. Phosphoglucosamine mutase (PGAMT), EC 5.4.2.10
   D-Glucosamine 1-phosphate <-> D-Glucosamine 6-phosphate  (cytosol)
   Genes: WP_064025407.1 or WP_064030752.1

100. Glutamate racemase (GLUR), EC 5.1.1.3
   D-Glutamate <-> L-Glutamate  (cytosol)
   Genes: WP_064026961.1

101. Mannose-1-phosphate guanylyltransferase (GDP) (MAN1PT2), EC 2.7.7.22
   GDP + H+ + D-Mannose 1-phosphate -> GDP-D-mannose + Phosphate  (cytosol)
   Genes: WP_064028536.1 or WP_064031548.1

102. GDP-mannose mannosyl hydrolase (GDPMNH)
   GDP-D-mannose + H2O -> GDP + H+ + D-Mannose  (cytosol)
   Genes: WP_064027860.1

103. Murein D,D-carboxypeptidase (murein5p3p) (periplasm) (MDDCP5ex), EC 3.4.16.4
   H2O + Two linked disacharide pentapeptide and tripeptide murein units (uncrosslinked, middle of chain) -> D-Alanine + Two linked disacharide tetrapeptide and tripeptide murein units (uncrosslinked, middle of chain)  (extracellular space)
   Genes: WP_064024270.1

104. Myo-inositol 1-phosphatase (MI1PP), EC 3.1.3.25
   H2O + 1D-myo-Inositol 1-phosphate -> Myo-Inositol + Phosphate  (cytosol)
   Genes: WP_064024335.1 or WP_064029340.1

105. Murein polymerizing transglycosylase (MPTGex)
   2 Undecaprenyl-diphospho-N-acetylmuramoyl-(N-acetylglucosamine)-L-ala-D-glu-meso-2,6-diaminopimeloyl-D-ala-D-ala -> 2 H+ + Two linked disacharide pentapeptide murein units (uncrosslinked, middle of chain) + 2 Undecaprenyl diphosphate  (extracellular space)
   Genes: WP_064029143.1

106. Murein crosslinking transpeptidase 1A:(A2pm->D-ala) (periplasm) (MCTP1Aex)
   Two linked disacharide pentapeptide murein units (uncrosslinked, middle of chain) -> D-Alanine + Two disacharide linked murein units, pentapeptide crosslinked tetrapeptide (A2pm->D-ala) (middle of chain)  (extracellular space)
   Genes: WP_064029143.1

107. Murein D,D-carboxypeptidase (murein5px4p) (periplasm) (MDDCP1ex), EC 3.4.16.4
   H2O + Two disacharide linked murein units, pentapeptide crosslinked tetrapeptide (A2pm->D-ala) (middle of chain) -> D-Alanine + Two disacharide linked murein units, tetrapeptide corsslinked tetrapeptide (A2pm->D-ala) (middle of chain)  (extracellular space)
   Genes: WP_064024270.1

108. Murein crosslinking transpeptidase 1B:(A2pm->A2pm) (periplasm) (MCTP1Bex)
   Two linked disacharide pentapeptide murein units (uncrosslinked, middle of chain) -> D-Alanyl-D-alanine + Two disacharide linked murein units, pentapeptide corsslinked tripeptide (A2pm->A2pm) (middle of chain)  (extracellular space)
   Genes: WP_064029143.1

109. Murein D,D-carboxypeptidase (murein5p5p) (periplasm) (MDDCP3ex), EC 3.4.16.4
   H2O + Two linked disacharide pentapeptide murein units (uncrosslinked, middle of chain) -> D-Alanine + Two linked disacharide pentapeptide and tetrapeptide murein units (uncrosslinked, middle of chain)  (extracellular space)
   Genes: WP_064024270.1

110. Murein D,D-carboxypeptidase (murein5p4p) (periplasm) (MDDCP4ex), EC 3.4.16.4
   H2O + Two linked disacharide pentapeptide and tetrapeptide murein units (uncrosslinked, middle of chain) -> D-Alanine + Two linked disacharide tetrapeptide murein units (uncrosslinked, middle of chain)  (extracellular space)
   Genes: WP_064024270.1

111. Murein polymerizing transglycosylase 2 (three linked units) (MPTG2ex)
   Two linked disacharide pentapeptide murein units (uncrosslinked, middle of chain) + Undecaprenyl-diphospho-N-acetylmuramoyl-(N-acetylglucosamine)-L-ala-D-glu-meso-2,6-diaminopimeloyl-D-ala-D-ala -> H+ + Three linked disacharide pentapeptide murein units (uncrosslinked, middle of chain) + Undecaprenyl diphosphate  (extracellular space)
   Genes: WP_064029143.1

112. Murein crosslinking transpeptidase 1A:(A2pm->D-ala) (periplasm) (MCTP2Aex)
   Three linked disacharide pentapeptide murein units (uncrosslinked, middle of chain) -> 2 D-Alanine + Three disacharide linked murein units (pentapeptide crosslinked tetrapeptide (A2pm->D-ala) tetrapeptide corsslinked tetrapeptide (A2pm->D-ala)) (middle of chain)  (extracellular space)
   Genes: WP_064029143.1

113. Murein D,D-carboxypeptidase (murein5px4px4p) (periplasm) (MDDCP2ex), EC 3.4.16.4
   H2O + Three disacharide linked murein units (pentapeptide crosslinked tetrapeptide (A2pm->D-ala) tetrapeptide corsslinked tetrapeptide (A2pm->D-ala)) (middle of chain) -> D-Alanine + Three disacharide linked murein units (tetrapeptide crosslinked tetrapeptide (A2pm->D-ala) & tetrapeptide corsslinked tetrapeptide (A2pm->D-ala)) (middle of chain)  (extracellular space)
   Genes: WP_064024270.1

114. O-antigen Acetyl-Transferase (OACT)
   Acetyl-CoA + Undecaprenyl diphosphate galactose-rhamnose-mannose-abequose -> CoA + Undecaprenyl diphosphate galactose-rhamnose-mannose-abequose-acetyl  (cytosol)

115. Undecaprenyl-diphosphatase (UDCPDP)
   H2O + Undecaprenyl diphosphate -> H+ + Phosphate + Undecaprenyl phosphate  (cytosol)
   Genes: WP_064030899.1

116. Undecaprenyl phosphate 4-amino-4-deoxy L-arabinose synthase (UPLA4NT)
   Undecaprenyl phosphate + Uridine 5''-diphospho-{beta}-4-deoxy-4-amino-L-arabinose -> Undecaprenyl phosphate-4-amino-4-deoxy-L-arabinose + UDP  (cytosol)
   Genes: WP_064031015.1 or WP_064031552.1 or WP_082885582.1